# Cell cycle organisation > DNA replication > initiation > replicated DNA checkpoint protein (TopBP1)

Organism: Dioscorea dumetorum
Source: MapMan bin assignment (PLAZA 5.0)

Genes assigned to this bin (2):
- DDU524G0392
- DDU851G0009

Identifier: 13.2.2.4
Parent bin: Cell cycle organisation > DNA replication > initiation
